Pathway: Pertussis - Candidatus Accumulibacter cognatus
KEGG pathway acog05133
Organism: Candidatus Accumulibacter cognatus (Prokaryotes > Bacteria > Betaproteobacteria > Accumulibacter)
The steps and any description are KEGG's general ones. This genome's genes are matched to them by orthology.
Only part of this genome's gene assignments is listed here.
Class: Human Diseases > Infectious disease: bacterial

Genes
HWD57_14275: peptidase domain-containing ABC transporter [K11004]
HWD57_15930: peptidase domain-containing ABC transporter [K11004]
